One subsystem of EMBL GEMs Leptospira broomii serovar Hurstbridge str 5399, a genome-scale metabolic model of Leptospira broomii serovar Hurstbridge str 5399: 4 reactions and 3 genes.
The model file names no subsystems; reactions are grouped by the subsystem or pathway that their identifiers have in BiGG, VMH, KEGG or MetaCyc, so a group may be only a fragment of its pathway.

- NAD+ + R R 2 3 Butanediol <-> H+ + NADH + R Acetoin in the cytosol. R R  butanediol dehydrogenase (EC 1.1.1.4), encoded by WP_010568650.1.
- NAD+ + R Acetoin -> H+ + NADH + Diacetyl in the cytosol. Acetoin dehydrogenase (EC 1.1.1.303), encoded by WP_010568453.1.
- NADP+ + R Acetoin -> H+ + NADPH + Diacetyl in the cytosol. Acetoin dehydrogenase, encoded by WP_010568453.1.
- CO2 + H2O <-> H+ + Bicarbonate in the cytosol. HCO3 equilibration reaction (EC 4.2.1.1), encoded by WP_010570955.1 (can also be spontaneous).

Subsystem: Butanoate metabolism